Lysine degradation - Zobellella denitrificans
KEGG pathway zdf00310
Organism: Zobellella denitrificans (Prokaryotes > Bacteria > other Gammaproteobacteria > Zobellella)
The steps and any description are KEGG's general ones. This genome's genes are matched to them by orthology.
Class: Metabolism > Amino acid metabolism

## Lysine degradation, bacteria, L-lysine => glutarate => succinate/acetyl-CoA (module M00957, partly present)
1. L-Lysine => 5-Aminopentanamide. Reaction R00449. No gene is listed for this step.
2. 5-Aminopentanamide => 5-Aminopentanoate. Reaction R02273. No gene is listed for this step.
3. 5-Aminopentanoate <=> 5-Oxopentanoate. 5-Aminopentanoate + 2-Oxoglutarate <=> 5-Oxopentanoate + L-Glutamate (R02274, EC 2.6.1.48). Catalysed by 4-aminobutyrate aminotransferase / (S)-3-amino-2-methylpropionate transaminase / 5-aminovalerate transaminase: AN401_14940.
4. 5-Oxopentanoate <=> Glutarate. 5-Oxopentanoate + NAD+ + H2O <=> Glutarate + NADH + H+ (R02401, EC 1.2.1.20). Catalysed by succinate-semialdehyde dehydrogenase / glutarate-semialdehyde dehydrogenase: gabD (AN401_03955), gabD (AN401_14945).
5. Glutarate + 2-Oxoglutarate => (S)-2-Hydroxyglutarate + Succinate. Glutarate + 2-Oxoglutarate + Oxygen <=> (S)-2-Hydroxyglutarate + Succinate + CO2 (R12216, EC 1.14.11.64). Catalysed by glutarate dioxygenase: AN401_01065.
6. (S)-2-Hydroxyglutarate => 2-Oxoglutarate. (S)-2-Hydroxyglutarate + Quinone <=> 2-Oxoglutarate + Hydroquinone (R12217, EC 1.1.5.13). Catalysed by (S)-2-hydroxyglutarate dehydrogenase: AN401_01060.
7. From the product of step 4: Glutarate => Glutaryl-CoA. Glutarate + Succinyl-CoA <=> Glutaryl-CoA + Succinate (R13035, EC 2.8.3.-). Catalysed by glutaryl-CoA transferase: AN401_17045.
8. Glutaryl-CoA => Crotonoyl-CoA. Glutaryl-CoA + Electron-transferring flavoprotein <=> Crotonoyl-CoA + Reduced electron-transferring flavoprotein + CO2 (R02488, EC 1.3.8.6). Catalysed by glutaryl-CoA dehydrogenase: AN401_17050.
9. Crotonoyl-CoA => (S)-3-Hydroxybutanoyl-CoA. (S)-3-Hydroxybutanoyl-CoA <=> Crotonoyl-CoA + H2O (R03026, EC 4.2.1.17). Catalysed by enoyl-CoA hydratase: AN401_12610; 3-hydroxyacyl-CoA dehydrogenase / enoyl-CoA hydratase / 3-hydroxybutyryl-CoA epimerase: fadJ (AN401_09905); 3-hydroxyacyl-CoA dehydrogenase / enoyl-CoA hydratase / 3-hydroxybutyryl-CoA epimerase / enoyl-CoA isomerase: fadB (AN401_00085).
10. (S)-3-Hydroxybutanoyl-CoA <=> Acetoacetyl-CoA. (S)-3-Hydroxybutanoyl-CoA + NAD+ <=> Acetoacetyl-CoA + NADH + H+ (R01975, EC 1.1.1.35). Catalysed by 3-hydroxyacyl-CoA dehydrogenase / enoyl-CoA hydratase / 3-hydroxybutyryl-CoA epimerase: fadJ; 3-hydroxyacyl-CoA dehydrogenase / enoyl-CoA hydratase / 3-hydroxybutyryl-CoA epimerase / enoyl-CoA isomerase: fadB.
11. Acetoacetyl-CoA => Acetyl-CoA. 2 Acetyl-CoA <=> CoA + Acetoacetyl-CoA (R00238, EC 2.3.1.9). Catalysed by acetyl-CoA C-acetyltransferase: AN401_11865, AN401_15760.

## Further reactions
* L-Lysine <=> D-Lysine (R00460, EC 5.1.1.10). Catalysed by amino-acid racemase: AN401_12265.
* (R)-2-Hydroxyglutarate <=> 2-Oxoglutarate (R13036, EC 1.1.-.-). Catalysed by (R)-2-hydroxyglutarate dehydrogenase: AN401_12955.
* [Dihydrolipoyllysine-residue succinyltransferase] S-glutaryldihydrolipoyllysine => Glutaryl-CoA. Glutaryl-CoA + Enzyme N6-(dihydrolipoyl)lysine <=> CoA + [Dihydrolipoyllysine-residue succinyltransferase] S-glutaryldihydrolipoyllysine (R02571, EC 2.3.1.61). Catalysed by 2-oxoglutarate dehydrogenase E2 component (dihydrolipoamide succinyltransferase): AN401_12130.
* Enzyme N6-(dihydrolipoyl)lysine => Enzyme N6-(lipoyl)lysine. Enzyme N6-(dihydrolipoyl)lysine + NAD+ <=> Enzyme N6-(lipoyl)lysine + NADH + H+ (R07618, EC 1.8.1.4). Catalysed by dihydrolipoyl dehydrogenase: AN401_15505, AN401_15920.
* 4-Trimethylammoniobutanal => 4-Trimethylammoniobutanoate. 4-Trimethylammoniobutanal + NAD+ + H2O <=> 4-Trimethylammoniobutanoate + NADH + H+ (R03283, EC 1.2.1.3). Catalysed by aldehyde dehydrogenase (NAD+): AN401_10805.
